Organism: Halobellus limi. Proteins placed by automatic annotation (unreviewed entries).

Sub-pathway: CTP from cytidine
Step 1 of 3: uridine/cytidine kinase (EC 2.7.1.48). Genes: udk (SAMN04488133_0613, A0A1H5UI71)
  uridine + ATP = UMP + ADP + H(+) [RHEA:16825]
  cytidine + ATP = CMP + ADP + H(+) [RHEA:24674]

Pathway: CTP biosynthesis via salvage pathway (pyrimidine metabolism) in Halobellus limi.
